Organism: Propionispira arboris. Proteins placed by automatic annotation (unreviewed entries).

Sub-pathway: D-glyceraldehyde 3-phosphate and beta-D-fructose 6-phosphate from D-ribose 5-phosphate and D-xylulose 5-phosphate (non-oxidative stage)
Step 2 of 3: transaldolase (EC 2.2.1.2). Genes: tal (SAMN05660742_102300, A0A1H6VC16)
  D-sedoheptulose 7-phosphate + D-glyceraldehyde 3-phosphate = D-erythrose 4-phosphate + beta-D-fructose 6-phosphate [RHEA:17053]

Sub-pathway: D-ribulose 5-phosphate from D-glucose 6-phosphate (oxidative stage)
Step 1 of 3: glucose-6-phosphate dehydrogenase (NADP(+)) (EC 1.1.1.49); glucose-6-phosphate dehydrogenase [NAD(P)(+)] (EC 1.1.1.363). Genes: zwf (SAMN05660742_10744, A0A1H6YW58)
  D-glucose 6-phosphate + NADP(+) = 6-phospho-D-glucono-1,5-lactone + NADPH + H(+) [RHEA:15841]
Step 2 of 3: 6-phosphogluconolactonase (EC 3.1.1.31). Genes: pgl (SAMN05660742_10745, A0A1H6YRQ8)
  6-phospho-D-glucono-1,5-lactone + H2O = 6-phospho-D-gluconate + H(+) [RHEA:12556]
Step 3 of 3: phosphogluconate dehydrogenase (NADP(+)-dependent, decarboxylating) (EC 1.1.1.44). Genes: SAMN05660742_10746 (A0A1H6YK50)
  6-phospho-D-gluconate + NADP(+) = D-ribulose 5-phosphate + CO2 + NADPH [RHEA:10116]

Pathway: pentose phosphate pathway (carbohydrate degradation) in Propionispira arboris.
